Regulon: LOC_Os01g07480 targets (part 10 of 11)
Species: Oryza sativa Japonica Group
Database: PlantRegMap

Genes with the motif in their promoter, continued:
LOC_Os03g61360, LOC_Os09g24430, LOC_Os03g17359, LOC_Os02g32840, LOC_Os05g20470, LOC_Os01g35530, LOC_Os11g09970, LOC_Os04g25840, LOC_Os06g16150, LOC_Os08g11240, LOC_Os01g06540, LOC_Os11g25410, LOC_Os06g17390, LOC_Os02g18870, LOC_Os11g25870, LOC_Os01g45290, LOC_Os11g05130, LOC_Os11g39380, LOC_Os02g03530, LOC_Os12g31830, LOC_Os03g02110, LOC_Os05g06330, LOC_Os09g39380, LOC_Os01g59050, LOC_Os01g72980,
LOC_Os11g06350, LOC_Os12g24340, LOC_Os12g22020, LOC_Os07g41460, LOC_Os07g26450, LOC_Os10g30162, LOC_Os03g11250, LOC_Os09g21770, LOC_Os07g42820, LOC_Os06g32420, LOC_Os02g14570, LOC_Os02g04725, LOC_Os08g44540, LOC_Os01g71262, LOC_Os11g24420, LOC_Os01g44270, LOC_Os09g33830, LOC_Os03g27110, LOC_Os01g41850, LOC_Os12g30510, LOC_Os08g31180, LOC_Os08g41350, LOC_Os05g02650, LOC_Os06g20190, LOC_Os09g16230,
LOC_Os07g34030, LOC_Os07g09480, LOC_Os12g23210, LOC_Os10g03260, LOC_Os05g30830, LOC_Os02g14990, LOC_Os05g07950, LOC_Os09g35970, LOC_Os02g32920, LOC_Os12g42290, LOC_Os01g54670, LOC_Os06g49330, LOC_Os11g14750, LOC_Os11g43550, LOC_Os07g36700, LOC_Os01g21990, LOC_Os09g36310, LOC_Os08g10250, LOC_Os11g10500, LOC_Os10g15390, LOC_Os08g41440, LOC_Os12g04230, LOC_Os01g15550, LOC_Os03g14820, LOC_Os01g67290,
LOC_Os02g16760, LOC_Os02g43980, LOC_Os10g07554, LOC_Os03g63074, LOC_Os04g28320, LOC_Os11g35180, LOC_Os09g37990, LOC_Os03g12900, LOC_Os04g13040, LOC_Os01g63900, LOC_Os04g59100, LOC_Os03g22340, LOC_Os07g34950, LOC_Os11g43640, LOC_Os12g14140, LOC_Os07g45250, LOC_Os01g43510, LOC_Os01g02970, LOC_Os05g18150, LOC_Os12g15670, LOC_Os03g40470, LOC_Os11g14530, LOC_Os12g03094, LOC_Os05g38110, LOC_Os02g01760,
LOC_Os03g55100, LOC_Os08g43360, LOC_Os01g17160, LOC_Os07g37410, LOC_Os02g12820, LOC_Os08g07840, LOC_Os10g41340, LOC_Os02g53380, LOC_Os05g25460, LOC_Os07g03690, LOC_Os04g30780, LOC_Os04g03000, LOC_Os01g41980, LOC_Os10g33240, LOC_Os02g39100, LOC_Os03g28420, LOC_Os06g11180, LOC_Os02g57590, LOC_Os05g37730, LOC_Os04g17280, LOC_Os06g07110, LOC_Os09g39400, LOC_Os09g32250, LOC_Os04g21650, LOC_Os01g64030,
LOC_Os06g15995, LOC_Os08g40000, LOC_Os08g16050, LOC_Os08g15660, LOC_Os10g30750, LOC_Os01g49150, LOC_Os07g02780, LOC_Os07g06800, LOC_Os06g31740, LOC_Os06g43850, LOC_Os04g10219, LOC_Os06g20030, LOC_Os03g11220, LOC_Os10g34290, LOC_Os01g65380, LOC_Os06g47630, LOC_Os02g38460, LOC_Os03g61470, LOC_Os07g41560, LOC_Os11g26920, LOC_Os02g35300, LOC_Os05g07900, LOC_Os06g31770, LOC_Os08g08890, LOC_Os03g37250,
LOC_Os03g21830, LOC_Os08g34370, LOC_Os02g13320, LOC_Os10g08440, LOC_Os05g15240, LOC_Os06g37780, LOC_Os03g07330, LOC_Os07g40140, LOC_Os07g11280, LOC_Os04g44060, LOC_Os02g51830, LOC_Os09g24690, LOC_Os01g52970, LOC_Os07g34880, LOC_Os04g34030, LOC_Os02g13360, LOC_Os02g56540, LOC_Os09g26060, LOC_Os11g39070, LOC_Os08g02650, LOC_Os06g12220, LOC_Os07g44640, LOC_Os09g33960, LOC_Os05g45420, LOC_Os06g36250,
LOC_Os06g36650, LOC_Os09g11200, LOC_Os12g35360, TIP5;1, LOC_Os09g24520, LOC_Os08g34930, LOC_Os08g43310, LOC_Os02g27760, LOC_Os08g13060, LOC_Os04g14320, LOC_Os06g13270, LOC_Os02g01690, LOC_Os12g35280, LOC_Os03g26250, LOC_Os05g05610, LOC_Os12g31640, LOC_Os02g04160, LOC_Os04g28720, LOC_Os04g45670, LOC_Os05g37610, LOC_Os06g20410, LOC_Os11g24620, LOC_Os05g46220, LOC_Os02g07840, LOC_Os04g39890,
LOC_Os01g06430, LOC_Os01g56130, LOC_Os01g14240, LOC_Os11g18830, LOC_Os08g44190, LOC_Os04g24960, LOC_Os01g05890, LOC_Os11g36450, LOC_Os12g02120, LOC_Os05g38810, LOC_Os05g01310, LOC_Os06g03450, LOC_Os09g07640, LOC_Os11g26950, LOC_Os02g06770, LOC_Os05g34020, LOC_Os07g29480, LOC_Os03g59030, LOC_Os09g24660, LOC_Os12g29970, LOC_Os07g04300, LOC_Os12g17850, LOC_Os09g33480, LOC_Os03g44159, LOC_Os01g34010,
LOC_Os08g38110, LOC_Os10g30450, LOC_Os02g03560, LOC_Os12g21860, LOC_Os08g38660, LOC_Os12g27310, LOC_Os04g48080, LOC_Os11g38070, LOC_Os05g23450, LOC_Os08g05950, LOC_Os01g59160, LOC_Os04g04590, LOC_Os12g05640, LOC_Os12g26040, LOC_Os08g03570, LOC_Os02g38029, LOC_Os05g04020, LOC_Os07g37010, LOC_Os10g25200, LOC_Os09g24850, LOC_Os01g13660, LOC_Os08g26470, LOC_Os05g38720, LOC_Os10g05520, LOC_Os04g35864,
LOC_Os06g04290, LOC_Os05g44900, LOC_Os03g19300, LOC_Os03g17660, LOC_Os03g18190, LOC_Os01g64510, ChrUn.fgenesh.gene.94, LOC_Os11g01869, LOC_Os07g45980, LOC_Os02g14620, LOC_Os10g24100, LOC_Os06g32850, LOC_Os08g34910, LOC_Os01g58780, LOC_Os01g32410, LOC_Os06g05368, LOC_Os09g27640, LOC_Os01g36270, LOC_Os06g40440, LOC_Os12g12400, LOC_Os07g28850, LOC_Os09g26420, LOC_Os10g20670, LOC_Os11g42400, ChrSy.fgenesh.gene.24,
LOC_Os01g42934, LOC_Os08g41680, LOC_Os07g44790, LOC_Os12g11410, LOC_Os02g48200, LOC_Os08g04800, LOC_Os05g38360, ChrSy.fgenesh.gene.89, LOC_Os01g35310, LOC_Os06g06260, LOC_Os03g17470, LOC_Os07g41210, LOC_Os02g19960, LOC_Os05g29974, LOC_Os09g29190, LOC_Os12g38540, LOC_Os12g41550, LOC_Os05g09480, LOC_Os05g39000, LOC_Os08g31670, LOC_Os07g27560, LOC_Os11g35100, LOC_Os05g16080, LOC_Os08g34300, LOC_Os02g25610,
LOC_Os07g20260, LOC_Os03g61390, LOC_Os05g02970, LOC_Os05g22470, LOC_Os02g19040, LOC_Os02g34700, LOC_Os06g31660, LOC_Os06g12290, LOC_Os07g23310, LOC_Os03g52650, LOC_Os07g36830, LOC_Os01g63720, LOC_Os10g27470, LOC_Os12g39130, LOC_Os11g01540, LOC_Os11g39600, LOC_Os03g19375, LOC_Os08g44250, LOC_Os04g28330, LOC_Os01g62210, LOC_Os11g08240, LOC_Os07g02050, LOC_Os12g10900, LOC_Os08g22028, LOC_Os08g10649,
LOC_Os01g46932, LOC_Os02g54050, LOC_Os04g21980, LOC_Os02g06750, LOC_Os10g30951, LOC_Os03g05020, LOC_Os06g22150, LOC_Os08g32190, LOC_Os01g46200, LOC_Os01g29100, LOC_Os12g15690, LOC_Os01g67720, LOC_Os07g39360, LOC_Os07g35170, LOC_Os11g10230, LOC_Os01g65370, LOC_Os07g10000, LOC_Os11g08420, LOC_Os08g10280, LOC_Os12g17240, LOC_Os01g09340, LOC_Os11g07530, LOC_Os08g04760, LOC_Os04g17740, LOC_Os07g09580,
LOC_Os12g13110, LOC_Os06g45310, LOC_Os03g24690, LOC_Os07g12300, LOC_Os05g36080, LOC_Os09g28610, LOC_Os12g21930, LOC_Os10g05960, LOC_Os01g15020, LOC_Os04g29250, LOC_Os07g13570, LOC_Os06g11520, LOC_Os08g44900, LOC_Os06g03410, LOC_Os06g14340, LOC_Os04g08792, LOC_Os11g25370, LOC_Os01g22150, LOC_Os11g44500, LOC_Os03g31340, LOC_Os02g40514, LOC_Os01g36984, LOC_Os01g22390, LOC_Os12g40550, LOC_Os08g29490,
LOC_Os06g48720, LOC_Os12g02380, LOC_Os03g33140, LOC_Os01g20800, LOC_Os03g26030, LOC_Os01g46800, LOC_Os06g46870, LOC_Os02g30930, LOC_Os03g07920, LOC_Os05g41250, LOC_Os10g09290, LOC_Os08g38250, LOC_Os03g20170, LOC_Os01g67110, LOC_Os08g07880, LOC_Os12g43450, LOC_Os08g05530, LOC_Os01g11350, LOC_Os06g12070, LOC_Os12g07200, LOC_Os07g47194, LOC_Os11g08020, LOC_Os02g20260, LOC_Os06g32150, LOC_Os07g27290,
LOC_Os03g59480, LOC_Os06g23620, LOC_Os01g22860, LOC_Os09g28380, LOC_Os10g28830, LOC_Os03g56920, LOC_Os03g03790, LOC_Os02g27740, LOC_Os04g16080, LOC_Os09g03140, LOC_Os07g46550, LOC_Os01g42440, LOC_Os05g34970, LOC_Os05g41940, LOC_Os12g40180, LOC_Os04g54240, LOC_Os08g38750, LOC_Os09g26290, LOC_Os02g49180, LOC_Os08g08220, LOC_Os08g27370, LOC_Os04g16160, LOC_Os07g01600, LOC_Os06g36710, LOC_Os05g04650,
LOC_Os03g63690, LOC_Os04g16940, LOC_Os06g47290, LOC_Os08g18079, LOC_Os05g39090, LOC_Os06g19444, WRKY51, LOC_Os09g16190, LOC_Os04g47940, LOC_Os09g15750, LOC_Os12g01540, LOC_Os11g01890, LOC_Os10g08240, LOC_Os12g42150, LOC_Os09g13900, LOC_Os09g35690, LOC_Os02g05070, LOC_Os10g41810, LOC_Os02g36510, LOC_Os09g24320, LOC_Os07g10120, LOC_Os09g10020, LOC_Os09g16800, LOC_Os03g38510, LOC_Os07g07620,
LOC_Os05g06050, LOC_Os11g05170, LOC_Os10g29690, LOC_Os07g17060, LOC_Os08g27290, LOC_Os01g68950, LOC_Os09g15220, LOC_Os02g15360, LOC_Os01g51720, LOC_Os05g44060, LOC_Os10g24640, LOC_Os09g29760, LOC_Os06g09120, LOC_Os09g08570, LOC_Os02g54570, LOC_Os03g43330, LOC_Os02g38340, LOC_Os09g11440, LOC_Os10g40190, LOC_Os05g31630, LOC_Os06g40020, LOC_Os08g04700, LOC_Os01g46900, LOC_Os11g25540, LOC_Os08g40810,
LOC_Os12g18980, LOC_Os04g09410, LOC_Os07g16170, LOC_Os11g16740, LOC_Os04g32090, LOC_Os10g40780, LOC_Os01g11580, LOC_Os01g39350, LOC_Os04g51240, LOC_Os06g02710, LOC_Os06g46570, LOC_Os04g35730, LOC_Os09g12050, LOC_Os01g56400, LOC_Os09g11410, LOC_Os08g42690, LOC_Os11g22396, LOC_Os05g32330, LOC_Os01g16590, LOC_Os08g13480, LOC_Os10g36390, LOC_Os09g08630, LOC_Os11g30552, LOC_Os07g30820, LOC_Os06g50140,
LOC_Os10g03840, LOC_Os07g25830, LOC_Os08g39890, LOC_Os03g37760, LOC_Os07g18560, LOC_Os05g26580, LOC_Os06g01370, LOC_Os02g51190, LOC_Os07g12750, LOC_Os10g12240, LOC_Os10g41110, LOC_Os01g73332, LOC_Os04g35530, LOC_Os11g43130, LOC_Os09g21810, LOC_Os12g35220, LOC_Os08g15830, LOC_Os02g02810, LOC_Os12g10810, LOC_Os09g15590, LOC_Os06g27610, LOC_Os11g14610, LOC_Os03g24460, LOC_Os03g36380, LOC_Os01g43330,
LOC_Os10g38130, LOC_Os06g16980, LOC_Os07g30010, LOC_Os12g15600, LOC_Os05g11100, LOC_Os11g28910, LOC_Os04g46170, LOC_Os02g33070, LOC_Os06g50110, LOC_Os10g31864, LOC_Os06g10280, LOC_Os07g12290, LOC_Os02g05080, LOC_Os04g57804, LOC_Os11g16470, LOC_Os12g34874, LOC_Os11g06850, LOC_Os08g15860, LOC_Os04g26841, LOC_Os02g35329, LOC_Os05g43050, LOC_Os12g10650, LOC_Os01g25210, LOC_Os12g08220, LOC_Os10g33530,
LOC_Os07g05210, LOC_Os10g07470, LOC_Os04g52540, LOC_Os09g16390, LOC_Os03g56670, LOC_Os03g12230, LOC_Os04g13580, LOC_Os03g50480, LOC_Os03g27270, LOC_Os01g58700, LOC_Os02g32210, LOC_Os12g37250, LOC_Os11g06960, LOC_Os08g36600, LOC_Os12g21850, LOC_Os10g30170, LOC_Os11g08180, LOC_Os06g13990, LOC_Os02g50670, LOC_Os04g56240, LOC_Os06g03940, LOC_Os07g40820, LOC_Os05g39160, LOC_Os06g42650, LOC_Os08g03780,
LOC_Os05g45790, LOC_Os01g24110, LOC_Os11g09630, LOC_Os01g40170, LOC_Os05g34810, LOC_Os03g56781, LOC_Os06g41820, LOC_Os03g12790, LOC_Os01g03010, LOC_Os01g38580, LOC_Os02g39580, LOC_Os11g10560, LOC_Os01g21110, LOC_Os07g43070, LOC_Os06g37410, LOC_Os12g05820, LOC_Os05g24020, LOC_Os02g21460, LOC_Os02g48410, LOC_Os07g39040, LOC_Os05g16960, LOC_Os09g28320, LOC_Os01g62600, LOC_Os06g17810, LOC_Os02g21580,
LOC_Os07g09990, LOC_Os01g38680, LOC_Os05g26550, LOC_Os09g36930, LOC_Os07g46370, LOC_Os04g52130, LOC_Os03g07310, LOC_Os05g04220, LOC_Os12g17730, LOC_Os01g54784, LOC_Os12g35710, LOC_Os04g26420, LOC_Os05g16250, LOC_Os01g43880, LOC_Os05g25920, LOC_Os01g16550, LOC_Os11g44780, LOC_Os09g20320, LOC_Os06g13030, LOC_Os09g08820, LOC_Os12g24659, LOC_Os05g13430, LOC_Os11g18160, LOC_Os02g10490, LOC_Os12g11360,
LOC_Os01g57790, LOC_Os03g45670, LOC_Os07g43910, LOC_Os11g12160, LOC_Os02g20850, LOC_Os11g44084, LOC_Os04g40720, LOC_Os08g30810, LOC_Os07g02840, LOC_Os12g07750, LOC_Os10g34670, LOC_Os06g13330, LOC_Os01g09440, LOC_Os02g57030, LOC_Os03g16718, LOC_Os07g09370, LOC_Os04g03220, LOC_Os01g02139, LOC_Os01g13840, LOC_Os08g16150, LOC_Os06g42310, LOC_Os10g09710, LOC_Os09g37452, LOC_Os04g38530, LOC_Os02g34940,
LOC_Os10g36320, LOC_Os07g49390, LOC_Os02g43620, LOC_Os07g44050, LOC_Os04g37890, LOC_Os07g32350, LOC_Os11g08670, LOC_Os03g11980, LOC_Os01g34060, LOC_Os01g67220, LOC_Os06g17590, LOC_Os03g39740, LOC_Os03g10900, LOC_Os08g11410, LOC_Os03g61510, LOC_Os07g31090, LOC_Os09g26650, LOC_Os11g25310, LOC_Os05g49470, LOC_Os11g02640, LOC_Os08g24910, LOC_Os04g25780, LOC_Os03g64390, LOC_Os05g05810, LOC_Os05g03490,
LOC_Os11g14400, LOC_Os08g30910, LOC_Os01g07880, LOC_Os06g13090, LOC_Os01g59750, LOC_Os09g04220, LOC_Os01g12520, LOC_Os10g23310, LOC_Os02g48220, LOC_Os04g53410, LOC_Os06g50460, LOC_Os05g42110, LOC_Os02g31960, LOC_Os03g20560, LOC_Os05g18480, LOC_Os04g08815, LOC_Os04g44590, LOC_Os07g04720, LOC_Os03g33230, LOC_Os05g25360, LOC_Os03g18560, LOC_Os09g30200, LOC_Os12g27070, LOC_Os03g57750, LOC_Os08g44880,
LOC_Os06g34870, LOC_Os07g38860, LOC_Os05g41300, LOC_Os05g32180, LOC_Os10g19010, LOC_Os07g35360, LOC_Os04g45940, LOC_Os02g30480, LOC_Os07g29950, LOC_Os01g03960, LOC_Os10g42730, LOC_Os01g02320, LOC_Os10g41770, LOC_Os02g41540, LOC_Os03g45410, LOC_Os03g43880, LOC_Os11g08470, LOC_Os06g28090, LOC_Os03g50960, LOC_Os07g17900, LOC_Os12g13460, LOC_Os11g08660, LOC_Os01g08010, LOC_Os01g63710, LOC_Os09g39160,
LOC_Os09g39880, LOC_Os07g40120, LOC_Os06g28520, LOC_Os02g06850, LOC_Os12g37080, LOC_Os01g55290, LOC_Os02g14670, LOC_Os03g06200, LOC_Os12g16310, LOC_Os07g29030, LOC_Os12g25790, LOC_Os02g57854, LOC_Os06g31240, LOC_Os11g06595, LOC_Os03g60800, LOC_Os05g03339, LOC_Os03g58920, LOC_Os10g37079, LOC_Os01g58080, LOC_Os11g42450, LOC_Os11g40770, LOC_Os09g35740, LOC_Os02g18614, LOC_Os06g19570, LOC_Os10g12330,
LOC_Os12g07790, LOC_Os07g01550, LOC_Os01g06170, LOC_Os02g30600, LOC_Os12g36310, LOC_Os04g48690, LOC_Os07g26950, LOC_Os03g03110, LOC_Os08g26800, LOC_Os06g01810, LOC_Os07g05900, LOC_Os12g16550, LOC_Os04g25060, LOC_Os01g24990, LOC_Os02g32870, LOC_Os01g25910, LOC_Os03g42590, LOC_Os04g59494, LOC_Os11g28980, LOC_Os02g39380, LOC_Os05g50690, LOC_Os06g43830, LOC_Os08g01810, LOC_Os01g08990, LOC_Os11g13500,
LOC_Os02g17420, LOC_Os03g61840, LOC_Os02g56730, LOC_Os05g11110, LOC_Os01g24790, LOC_Os05g10210, LOC_Os04g45900, LOC_Os08g13030, LOC_Os01g09460, LOC_Os01g40320, LOC_Os01g14760, LOC_Os03g10960, LOC_Os03g56320, LOC_Os01g19529, LOC_Os12g22839, LOC_Os03g61130, LOC_Os07g35990, LOC_Os03g01120, LOC_Os04g05880, LOC_Os01g47110, LOC_Os03g48370, LOC_Os06g02510, LOC_Os06g33210, LOC_Os02g44030, LOC_Os12g09640,
LOC_Os05g39930, LOC_Os02g35160, LOC_Os02g47790, LOC_Os12g31550, LOC_Os03g33200, LOC_Os07g47420, LOC_Os01g48260, LOC_Os03g50010, LOC_Os03g57460, LOC_Os01g60610, LOC_Os07g23830, LOC_Os04g53830, LOC_Os12g38000, LOC_Os03g03270, LOC_Os07g30620, LOC_Os02g10930, LOC_Os10g36430, LOC_Os07g23600, LOC_Os05g19940, LOC_Os11g36350, LOC_Os05g16380, LOC_Os03g15110, LOC_Os12g08090, LOC_Os11g38020, LOC_Os08g09480,
LOC_Os11g03500, LOC_Os04g34740, LOC_Os11g08410, LOC_Os03g29600, LOC_Os06g30130, LOC_Os03g60240, LOC_Os06g16990, LOC_Os02g15594, LOC_Os11g35040, LOC_Os04g44670, LOC_Os02g31020, LOC_Os08g24110, LOC_Os06g01920, LOC_Os05g07210, LOC_Os03g30150, LOC_Os11g34330, LOC_Os04g02470, LOC_Os07g04650, LOC_Os07g34090, LOC_Os03g57870, LOC_Os01g12780, LOC_Os02g27340, LOC_Os05g03030, LOC_Os05g10890, LOC_Os12g05360,
LOC_Os06g30650, LOC_Os10g39510, LOC_Os01g61530, LOC_Os02g28410, LOC_Os01g61930, LOC_Os12g34796, LOC_Os12g24070, LOC_Os08g42950, LOC_Os01g39250, LOC_Os02g54720, LOC_Os12g12350, LOC_Os12g32330, LOC_Os02g51500, LOC_Os01g39150, LOC_Os09g28940, LOC_Os03g33780, LOC_Os03g61030, LOC_Os04g58350, LOC_Os03g12280, LOC_Os03g49830, LOC_Os04g46100, LOC_Os04g39520, LOC_Os04g22680, LOC_Os09g20480, LOC_Os06g32430,
LOC_Os06g15900, LOC_Os12g18790, LOC_Os11g29740, LOC_Os07g39960, LOC_Os07g05230, LOC_Os10g30640, LOC_Os05g14300, LOC_Os10g02180, LOC_Os02g45360, LOC_Os06g34070, LOC_Os04g14090, LOC_Os12g20460, LOC_Os01g69250, LOC_Os03g22110, LOC_Os05g44940, LOC_Os05g49230, LOC_Os12g30000, LOC_Os04g04730, LOC_Os07g38664, LOC_Os06g02760, LOC_Os03g58890, LOC_Os10g42460, LOC_Os06g25090, LOC_Os01g71180, LOC_Os12g06580,
LOC_Os01g21920, LOC_Os09g24910, LOC_Os03g36770, LOC_Os03g30050, LOC_Os11g45720, LOC_Os05g03440, LOC_Os06g33759, LOC_Os01g62860, LOC_Os06g21080, LOC_Os12g01960, LOC_Os01g49940, LOC_Os07g34598, LOC_Os09g14880, LOC_Os09g38740, LOC_Os01g60190, LOC_Os09g38680, LOC_Os02g35640, LOC_Os04g31520, LOC_Os11g28480, LOC_Os04g52164, LOC_Os03g22180, LOC_Os03g08070, LOC_Os09g22320, LOC_Os08g33010, LOC_Os06g05670,
LOC_Os12g13540, LOC_Os05g29676, LOC_Os03g41580, LOC_Os05g18670, LOC_Os02g21050, ChrSy.fgenesh.gene.8, LOC_Os11g46090, LOC_Os09g07150, LOC_Os04g11860, LOC_Os07g15040, LOC_Os06g36630, LOC_Os09g01950, LOC_Os06g03570, LOC_Os12g32374, LOC_Os10g39830, LOC_Os05g08710, LOC_Os09g07480, LOC_Os07g48720, LOC_Os02g05300, LOC_Os10g09900, LOC_Os05g44530, LOC_Os05g18280, LOC_Os08g06710, LOC_Os10g21479, LOC_Os05g09050,
LOC_Os01g05470, LOC_Os04g26994, LOC_Os07g14630, LOC_Os05g26150, LOC_Os05g02564, LOC_Os11g38710, LOC_Os01g17430, LOC_Os07g46730, LOC_Os09g31438, LOC_Os07g37830, LOC_Os11g13980, LOC_Os06g50610, LOC_Os12g20100, LOC_Os03g50050, LOC_Os04g15780, LOC_Os12g06220, LOC_Os04g08749, LOC_Os11g44550, LOC_Os06g25770, LOC_Os02g27870, LOC_Os09g19570, LOC_Os10g20300, LOC_Os06g49810, LOC_Os04g01410, LOC_Os03g60939,
LOC_Os06g48780, LOC_Os08g14700, LOC_Os01g49154, LOC_Os12g38520, LOC_Os10g35040, LOC_Os01g15420, LOC_Os06g05090, LOC_Os10g08940, LOC_Os07g05410, LOC_Os04g53030, LOC_Os05g51350, LOC_Os04g05030, LOC_Os09g27270, LOC_Os03g11890, LOC_Os04g18360, LOC_Os06g43900, LOC_Os02g26260, LOC_Os07g03220, LOC_Os08g34340, LOC_Os06g44330, LOC_Os10g34220, LOC_Os01g08770, LOC_Os06g19420, LOC_Os01g67170, LOC_Os05g49320,
LOC_Os12g42970, LOC_Os12g42560, LOC_Os10g39880, LOC_Os10g07430, LOC_Os09g21720, LOC_Os04g11956, LOC_Os07g03160, LOC_Os10g07110, LOC_Os01g14110, LOC_Os08g19240, LOC_Os06g29060, FEN1A, LOC_Os12g12020, LOC_Os11g31440, LOC_Os04g44120, LOC_Os05g14034, LOC_Os09g26480, LOC_Os03g22790, LOC_Os05g35720, LOC_Os12g02810, LOC_Os04g46800, LOC_Os12g38980, LOC_Os06g10300, LOC_Os01g13340, LOC_Os01g01500,
LOC_Os09g30160, LOC_Os03g56980, LOC_Os07g41770, LOC_Os12g05210, LOC_Os03g58510, LOC_Os04g20054, LOC_Os02g34570, LOC_Os07g28190, LOC_Os01g11660, LOC_Os06g21516, LOC_Os03g56490, LOC_Os08g02260, LOC_Os07g45830, LOC_Os01g66710, LOC_Os09g08430, LOC_Os10g37840, LOC_Os01g15060, LOC_Os06g14070, LOC_Os06g25470, LOC_Os05g06460, LOC_Os06g31380, ChrSy.fgenesh.gene.45, LOC_Os11g33270, LOC_Os01g42420, LOC_Os05g34950,
LOC_Os02g08180, LOC_Os07g11180, LOC_Os04g35770, LOC_Os06g09880, LOC_Os01g40240, LOC_Os04g57510, LOC_Os02g40880, LOC_Os03g50860, LOC_Os03g29750, LOC_Os07g29430, LOC_Os07g28880, LOC_Os04g13210, LOC_Os08g09640, LOC_Os05g07070, LOC_Os05g48220, LOC_Os01g04720, LOC_Os11g13400, LOC_Os02g53880, LOC_Os09g03850, LOC_Os04g02690, LOC_Os05g03020, LOC_Os02g23827, LOC_Os08g25460, LOC_Os11g27530, LOC_Os08g09470,
LOC_Os01g61550, LOC_Os12g40390, LOC_Os03g30800, LOC_Os04g42990, LOC_Os02g46890, LOC_Os04g30020, LOC_Os06g43044, LOC_Os07g39520, LOC_Os01g66360, LOC_Os03g47620, LOC_Os11g14860, LOC_Os04g46580, LOC_Os07g07990, LOC_Os12g17010, LOC_Os07g08810, LOC_Os08g01840, LOC_Os04g50800, LOC_Os02g13540, LOC_Os05g25100, LOC_Os04g48630, LOC_Os01g56700, LOC_Os02g19280, LOC_Os12g26090, LOC_Os10g21620, LOC_Os05g46170,
LOC_Os03g40170, LOC_Os02g56970, LOC_Os07g31200, LOC_Os06g34080, LOC_Os06g51029, LOC_Os05g07330, LOC_Os03g33074, LOC_Os02g08544, LOC_Os03g43870, LOC_Os02g50940, LOC_Os03g24130, LOC_Os10g15164, LOC_Os10g40200, LOC_Os08g19230, LOC_Os05g39640, LOC_Os09g38970, LOC_Os01g48140, LOC_Os05g03710, LOC_Os02g55260, LOC_Os12g43710, LOC_Os08g07710, LOC_Os10g37920, LOC_Os03g51210, LOC_Os04g44290, LOC_Os03g49890,
LOC_Os09g22030, LOC_Os04g52420, LOC_Os08g02860, LOC_Os01g49960, LOC_Os11g01860, LOC_Os08g35600, LOC_Os10g40550, LOC_Os09g27040, LOC_Os07g26730, LOC_Os08g11760, LOC_Os03g63940, LOC_Os02g30920, LOC_Os10g03920, LOC_Os09g26510, LOC_Os12g28930, LOC_Os09g23180, LOC_Os08g35470, LOC_Os10g36150, LOC_Os06g05390, LOC_Os10g27090, LOC_Os11g08900, LOC_Os03g15980, LOC_Os08g15230, LOC_Os03g57545, LOC_Os12g43740,
LOC_Os12g07880, LOC_Os06g06130, LOC_Os08g30240, LOC_Os01g45050, LOC_Os01g16850, LOC_Os11g07350, LOC_Os04g51420, LOC_Os02g27720, LOC_Os09g21590, LOC_Os01g05540, LOC_Os02g33490, LOC_Os03g59010, LOC_Os02g17470, LOC_Os07g19050, LOC_Os12g21624, LOC_Os08g13850, LOC_Os02g16544, LOC_Os03g51840, LOC_Os04g05430, LOC_Os03g51490, LOC_Os02g12710, LOC_Os01g55740, LOC_Os07g46420, LOC_Os11g22180, LOC_Os09g28760,
LOC_Os02g51050, LOC_Os01g62730, LOC_Os10g03360, LOC_Os05g41730, LOC_Os07g01350, LOC_Os04g25180, LOC_Os07g24870, LOC_Os01g52470, LOC_Os01g11670, LOC_Os03g01550, LOC_Os01g42660, LOC_Os06g44100, LOC_Os06g36170, LOC_Os06g29120, LOC_Os05g05660, LOC_Os10g21380, LOC_Os12g22690, LOC_Os10g10140, LOC_Os09g10950, LOC_Os01g64660, LOC_Os05g45760, LOC_Os06g01200, LOC_Os07g18790, LOC_Os03g12540, LOC_Os03g13030,
LOC_Os05g05260, LOC_Os11g31680, LOC_Os08g29340, LOC_Os06g13070, LOC_Os04g43260, LOC_Os05g12000, LOC_Os02g12654, LOC_Os11g29490, LOC_Os09g39500, LOC_Os04g42960, LOC_Os02g05400, LOC_Os04g18820, LOC_Os03g10120, LOC_Os01g01130, LOC_Os03g44880, LOC_Os07g09660, LOC_Os01g33630, LOC_Os02g40030, LOC_Os12g33070, LOC_Os12g38550, LOC_Os02g31910, LOC_Os01g07500, LOC_Os09g09790, LOC_Os08g39670, LOC_Os06g09650,
LOC_Os12g01030, LOC_Os10g39790, LOC_Os04g44690, LOC_Os09g24890, LOC_Os03g07910, LOC_Os08g42540, LOC_Os09g36370, LOC_Os11g02800, LOC_Os07g41840, LOC_Os10g06310, LOC_Os07g30350, LOC_Os12g30620, LOC_Os06g41800, LOC_Os09g11700, LOC_Os01g35980, LOC_Os11g37490, LOC_Os04g57950, LOC_Os08g29350, LOC_Os02g20844, LOC_Os03g44500, LOC_Os01g36772, LOC_Os04g49280, LOC_Os06g35580, LOC_Os04g25550, LOC_Os07g31910,
LOC_Os03g30980, LOC_Os01g62530, LOC_Os10g20430, LOC_Os08g10240, LOC_Os07g33170, LOC_Os01g14880, LOC_Os06g47570, LOC_Os02g01130, LOC_Os04g01640, LOC_Os07g07260, LOC_Os01g16440, LOC_Os03g02050, LOC_Os10g26630, LOC_Os06g12680, LOC_Os09g28080, LOC_Os07g29910, LOC_Os01g06510, LOC_Os03g18729, LOC_Os06g26290, LOC_Os10g26850, LOC_Os05g24810, LOC_Os05g06680, LOC_Os07g09100, LOC_Os07g01100, LOC_Os09g02130,
LOC_Os01g64900, LOC_Os07g28840, LOC_Os05g31290, LOC_Os04g17700, LOC_Os11g19030, LOC_Os09g10600, LOC_Os12g10990, LOC_Os12g17270, LOC_Os01g53190, LOC_Os06g08500, LOC_Os04g53680, LOC_Os05g06150, LOC_Os07g43860, LOC_Os01g59880, LOC_Os03g12840, LOC_Os09g22480, LOC_Os09g11240, LOC_Os02g06420, LOC_Os12g33080, LOC_Os03g57660, LOC_Os06g34440, LOC_Os05g15800, LOC_Os10g07380, LOC_Os04g08650, LOC_Os01g25100,
LOC_Os02g05730, LOC_Os06g44800, LOC_Os04g18930, LOC_Os03g63420, LOC_Os12g01922, LOC_Os06g13999, LOC_Os05g16030, LOC_Os05g27670, LOC_Os10g18660, LOC_Os05g44720, LOC_Os11g23080, LOC_Os09g37940, LOC_Os12g37400, LOC_Os06g05410, LOC_Os05g40990, LOC_Os05g07270, LOC_Os02g03540, LOC_Os08g43730, LOC_Os03g22990, LOC_Os12g25720, LOC_Os04g31140, LOC_Os05g38860, LOC_Os05g30950, LOC_Os12g26650, LOC_Os01g70430,
LOC_Os05g16240, LOC_Os03g28400, LOC_Os03g10550, LOC_Os05g11340, LOC_Os11g05360, LOC_Os02g08520, LOC_Os01g44180, LOC_Os01g36970, LOC_Os12g38220, LOC_Os06g03165, LOC_Os04g30260, LOC_Os04g53200, LOC_Os07g45090, LOC_Os12g38790, LOC_Os05g43640, LOC_Os12g29500, LOC_Os02g12370, LOC_Os04g16870, LOC_Os02g47440, LOC_Os06g17870, LOC_Os04g39390, LOC_Os01g59320, LOC_Os12g31650, LOC_Os01g37720, LOC_Os11g14930,
LOC_Os04g04020, LOC_Os04g05080, LOC_Os01g68970, LOC_Os01g60600, LOC_Os06g16170, LOC_Os02g06510, LOC_Os04g42120, LOC_Os04g27750, LOC_Os05g48540, LOC_Os04g56640, LOC_Os04g47330, LOC_Os07g15580, LOC_Os03g60550, LOC_Os02g15130, LOC_Os03g05750, LOC_Os01g58870, LOC_Os06g09910, LOC_Os03g05480, LOC_Os09g03210, LOC_Os01g73040, LOC_Os04g25784, LOC_Os02g24750, LOC_Os05g28450, LOC_Os04g29410, LOC_Os03g57070,
LOC_Os02g09520, LOC_Os11g31760, LOC_Os09g23380, LOC_Os10g15120, LOC_Os05g24880, LOC_Os01g65340, LOC_Os12g02890, LOC_Os05g05280, LOC_Os07g26390, LOC_Os05g38620, LOC_Os08g01540, LOC_Os06g05600, LOC_Os03g19550, LOC_Os03g03530, LOC_Os06g07350, LOC_Os06g20230, LOC_Os01g70310, LOC_Os07g13860, LOC_Os09g15280, LOC_Os04g41580, LOC_Os02g09900, LOC_Os10g26510, LOC_Os07g13770, LOC_Os03g12470, LOC_Os11g32040,
LOC_Os08g27720, LOC_Os11g02464, LOC_Os01g55320, LOC_Os08g18170, LOC_Os08g32220, LOC_Os08g40919, LOC_Os02g16300, LOC_Os10g30210, LOC_Os08g23320, LOC_Os02g49830, LOC_Os09g03740, LOC_Os08g37020, LOC_Os01g34260, LOC_Os06g19800, LOC_Os07g23820, LOC_Os06g12660, LOC_Os10g17930, LOC_Os10g32880, LOC_Os01g34040, LOC_Os11g24500, LOC_Os03g56370, LOC_Os09g06310, LOC_Os12g22850, LOC_Os05g44922, LOC_Os02g29210,
LOC_Os07g23680, LOC_Os10g24480, LOC_Os02g07810, LOC_Os01g43500, LOC_Os02g04540, LOC_Os08g03120, LOC_Os09g19280, LOC_Os03g10420, LOC_Os01g33480, LOC_Os10g33600, LOC_Os08g19140, LOC_Os02g06830, LOC_Os06g02360, LOC_Os08g23189, LOC_Os05g02630, LOC_Os08g07850, LOC_Os05g03560, LOC_Os02g19430, LOC_Os08g35870, LOC_Os03g47300, LOC_Os04g57470, LOC_Os12g22900, LOC_Os10g38000, LOC_Os11g11550, LOC_Os08g18900,
LOC_Os07g39380, LOC_Os08g35410, LOC_Os07g17360, LOC_Os08g06474, LOC_Os08g25480, LOC_Os07g36890, LOC_Os05g32690, LOC_Os06g20140, LOC_Os07g01200, LOC_Os09g16990, LOC_Os08g06415, LOC_Os07g05700, LOC_Os10g36510, LOC_Os11g07690, LOC_Os06g48235, LOC_Os05g25250, LOC_Os08g05020, LOC_Os03g56800, LOC_Os04g44760, LOC_Os03g49450, LOC_Os08g27630, LOC_Os07g41140, LOC_Os06g40090, LOC_Os02g35260, LOC_Os03g07000,
LOC_Os04g19850, LOC_Os05g16889, LOC_Os04g47950, LOC_Os01g48220, LOC_Os05g16315, LOC_Os10g07280, LOC_Os08g33100, LOC_Os09g28540, LOC_Os06g44240, LOC_Os07g15190, LOC_Os12g01970, LOC_Os12g33250, LOC_Os03g41920, LOC_Os12g35260, LOC_Os01g16430, LOC_Os04g48060, LOC_Os07g38850, LOC_Os05g27880, LOC_Os11g28460, LOC_Os05g37000, LOC_Os11g44880, LOC_Os02g18720, LOC_Os03g26470, LOC_Os06g19810, LOC_Os04g11330,
LOC_Os03g33570, LOC_Os08g44930, LOC_Os11g02790, LOC_Os06g18710, LOC_Os02g33560, LOC_Os01g74690, LOC_Os06g30470, LOC_Os08g43850, LOC_Os07g41370, LOC_Os01g58610, LOC_Os01g12381, LOC_Os04g38070, LOC_Os08g34790, LOC_Os01g72210, LOC_Os01g69080, LOC_Os04g29440, LOC_Os11g40030, LOC_Os05g33644, LOC_Os09g18440, LOC_Os03g36610, LOC_Os03g49350, LOC_Os05g06960, LOC_Os05g07930, LOC_Os03g17610, LOC_Os05g09708,
LOC_Os10g35220, LOC_Os03g52210, LOC_Os07g05150, LOC_Os06g17610, LOC_Os03g48560, LOC_Os07g08540, LOC_Os05g17650, LOC_Os06g13010, LOC_Os12g30990, LOC_Os11g11460, LOC_Os03g26540, LOC_Os03g47270, LOC_Os05g12330, LOC_Os10g35170, LOC_Os01g61180, LOC_Os12g10960, LOC_Os03g49960, LOC_Os01g10780, LOC_Os01g05040, LOC_Os06g38140, LOC_Os05g44260, LOC_Os02g18190, LOC_Os01g22090, LOC_Os09g39330, LOC_Os04g59040
